Sphingolipid metabolism in Camponotus floridanus

Class: Lipid metabolism. Proteins placed by automatic annotation (unreviewed entries).

Member. Genes: EAG_10420 (E2ADT5)
  sphinganine + octadecanoyl-CoA = N-(octadecanoyl)-sphinganine + CoA + H(+) [RHEA:36547]
Member. Genes: EAG_01621 (E2AW08)
  N-(9Z-octadecenoyl)-sphing-4-enine + UDP-alpha-D-xylose = beta-D-xylosyl-(1<->1')-N-(9Z-octadecenoyl)-sphing-4-enine + UDP + H(+) [RHEA:70247]
  UDP-alpha-D-xylose + an N-acylsphing-4-enine = a beta-D-xylosyl-(1<->1')-N-acylsphing-4-enine + UDP + H(+) [RHEA:70243]
